Organism: Nocardia aurantia. Proteins placed by automatic annotation (unreviewed entries).

Sub-pathway: L-valine from pyruvate
Step 1 of 4: acetolactate synthase (EC 2.2.1.6). Genes: ilvG_1 (NRB56_27800, A0A7K0DNK7), ilvI (NRB56_32190, A0A7K0DPF5), ilvB (NRB56_42860, A0A7K0DTN1), ilvB1 (NRB56_52210, A0A7K0DV31), ilvH (NRB56_52220, A0A7K0DV38), iolD (NRB56_52480, A0A7K0DVX7), ilvG_2 (NRB56_58170, A0A7K0DWR7), xsc_1 (NRB56_63230, A0A7K0DY41), xsc_2 (NRB56_67320, A0A7K0E1V3)
  2 pyruvate + H(+) = (2S)-2-acetolactate + CO2 [RHEA:25249]
Step 2 of 4: ketol-acid reductoisomerase (NADP(+)) (EC 1.1.1.86); ketol-acid reductoisomerase [NAD(P)(+)] (EC 1.1.1.383). Genes: ilvC (NRB56_52230, A0A7K0DWF8)
  (2R)-2,3-dihydroxy-3-methylbutanoate + NADP(+) = (2S)-2-acetolactate + NADPH + H(+) [RHEA:22068]
  (2R,3R)-2,3-dihydroxy-3-methylpentanoate + NADP(+) = (S)-2-ethyl-2-hydroxy-3-oxobutanoate + NADPH + H(+) [RHEA:13493]
Step 3 of 4: dihydroxy-acid dehydratase (EC 4.2.1.9). Genes: ilvD (NRB56_52190, A0A7K0DVM4)
  (2R,3R)-2,3-dihydroxy-3-methylpentanoate = (S)-3-methyl-2-oxopentanoate + H2O [RHEA:27694]
  (2R)-2,3-dihydroxy-3-methylbutanoate = 3-methyl-2-oxobutanoate + H2O [RHEA:24809]
Step 4 of 4: branched-chain-amino-acid transaminase (EC 2.6.1.42). Genes: ilvE (NRB56_11920, A0A7K0DIJ9)
  L-leucine + 2-oxoglutarate = 4-methyl-2-oxopentanoate + L-glutamate [RHEA:18321]
  L-valine + 2-oxoglutarate = 3-methyl-2-oxobutanoate + L-glutamate [RHEA:24813]
  L-isoleucine + 2-oxoglutarate = (S)-3-methyl-2-oxopentanoate + L-glutamate [RHEA:24801]

Pathway: L-valine biosynthesis (amino-acid biosynthesis) in Nocardia aurantia.
